# Cellular respiration > oxidative phosphorylation > NADH dehydrogenase complex > non-core modules > alpha subcomplex > component NDUFA2

Organism: Lactuca sativa
Source: MapMan bin assignment (PLAZA 5.0)

Genes assigned to this bin (1):
- Lsat_1_v5_gn_1_32740

Identifier: 2.4.1.4.1.2
Parent bin: Cellular respiration > oxidative phosphorylation > NADH dehydrogenase complex > non-core modules > alpha subcomplex
